Hydrogen sulfide biosynthesis in Rugamonas apoptosis

Class: Sulfur metabolism. Proteins placed by automatic annotation (unreviewed entries).

Sub-pathway: sulfite from sulfate
Step 1 of 3: sulfate adenylyltransferase (EC 2.7.7.4); adenylyl-sulfate kinase (EC 2.7.1.25). Genes: cysC (H3H39_15500, A0A7W2FBB8)
  sulfate + ATP + H(+) = adenosine 5'-phosphosulfate + diphosphate [RHEA:18133]
  adenosine 5'-phosphosulfate + ATP = 3'-phosphoadenylyl sulfate + ADP + H(+) [RHEA:24152]
Step 2 of 3: adenylyl-sulfate kinase (EC 2.7.1.25). Genes: cysC (H3H39_19525, A0A7W2IM83)
  adenosine 5'-phosphosulfate + ATP = 3'-phosphoadenylyl sulfate + ADP + H(+) [RHEA:24152]
